Pathway: fenoprofen pharmacodynamics pathway
Species: Chlorocebus sabaeus
Database: Rat Genome Database Pathway Ontology annotations
Description: The pathway of fenoprofen-target interaction and of the biochemical or physiological responses to drug. The drug is used in the treatment of rheumatoid arthritis and mild pain.  Genetic variations can cause differences in the response of the organism to the drug.
Identifier: PW:0002280
Parent terms: is a fenoprofen drug pathway
Evidence codes: ISO sequence orthology

Genes annotated directly: ISO from SMPDB (27):
AKR1C3, ALOX12, ALOX12B, ALOX15, ALOX15B, ALOX5, CYP2B6, CYP2C8, CYP2E1, CYP2J2, CYP2U1, CYP4F3, CYP4F8, EPHX2, GGT1, GPX1, LOC103218526, LTA4H, LTC4S, PLA2G4B, PRXL2B, PTGDS, PTGES, PTGIS, PTGS1,
PTGS2, TBXAS1
